GDP-alpha-D-mannose biosynthesis in Legionella drozanskii LLAP-1

Class: Nucleotide-sugar biosynthesis. Proteins placed by automatic annotation (unreviewed entries).

Sub-pathway: GDP-alpha-D-mannose from alpha-D-mannose 1-phosphate (GTP route)
Step 1 of 1: mannose-1-phosphate guanylyltransferase (EC 2.7.7.13). Genes: cpsB_2 (Ldro_2846, A0A0W0SMN9), cpsB_1 (Ldro_2541, A0A0W0SQ95)
  alpha-D-mannose 1-phosphate + GTP + H(+) = GDP-alpha-D-mannose + diphosphate [RHEA:15229]
